SMAC (DIABLO) binds to IAPs

Organism: Bos taurus
Source: Reactome R-BTA-111463

Inferred computationally, by protein orthology, from the curated human pathway; names of forms and residue numbers follow that pathway's proteins.

Parent pathway: SMAC, XIAP-regulated apoptotic response

References, PMID: 20957035, 18521960, 10929711, 11140637, 18619610, 10972280, 12042762, 11140638, 9230442

Steps (the source gives no order):

Reaction 1: SMAC (DIABLO) binds XIAP
DIABLO dimer + 2 XIAP -> DIABLO dimer:XIAP
Compartment: cytosol
Where:
  DIABLO dimer = complex of 2 DIABLO
  DIABLO dimer:XIAP = complex of DIABLO dimer, 2 XIAP
References, PMID: 20957035, 11257231, 10929711, 18619610, 18307314, 10972280, 11140638, 11242052
Follows, from another pathway: Release of SMAC (DIABLO) from mitochondria (in Release of apoptotic factors from the mitochondria)

Reaction 2: SMAC binds XIAP:Caspase-7
XIAP:Caspase-7 + DIABLO dimer -> DIABLO:XIAP:Caspase-7
Compartment: cytosol
Where:
  XIAP:Caspase-7 = complex of 2 XIAP, Caspase-7
  Caspase-7 = complex of 2 CASP7(24-198):CASP7(207-303)
  CASP7(24-198):CASP7(207-303) = complex of CASP7(24-198), CASP7(207-303)
  DIABLO:XIAP:Caspase-7 = complex of XIAP:Caspase-7, DIABLO dimer
References, PMID: 15650747, 11257231, 18619610, 10972280, 14960576, 11140638, 9230442
Follows, from another pathway: Release of SMAC (DIABLO) from mitochondria (in Release of apoptotic factors from the mitochondria)
Leads on, in another pathway, to: Dissociation of Caspase-7 from DIABLO:XIAP:Caspase-7 (in SMAC(DIABLO)-mediated dissociation of IAP:caspase complexes)

Participating genes (3): CASP7, DIABLO, XIAP